Trichothecene biosynthesis in Trichoderma arundinaceum

Class: Sesquiterpene biosynthesis. Proteins placed by automatic annotation (unreviewed entries).

Member: trichodiene synthase (EC 4.2.3.6). Genes: TARUN_2542 (A0A395NUH5)
  (2E,6E)-farnesyl diphosphate = trichodiene + diphosphate [RHEA:12052]
